Organism: Malus domestica
Source: MapMan bin assignment (PLAZA 5.0)

Genes assigned to this bin (3):
- MD04G1136100
- MD06G1042600
- MD16G1268400

MapMan bin: Protein biosynthesis > mRNA quality control > NMD Nonsense-Mediated Decay > effector protein (UPF1)
Identifier: 17.3.2.3
Parent bin: Protein biosynthesis > mRNA quality control > NMD Nonsense-Mediated Decay
